Organism: Caballeronia insecticola. Proteins placed by automatic annotation (unreviewed entries).

Sub-pathway: 5-oxo-4,5-dihydro-2-furylacetate from catechol
Step 1 of 3: catechol 1,2-dioxygenase (EC 1.13.11.1). Genes: BRPE64_DCDS08470 (R4WT59)
  catechol + O2 = cis,cis-muconate + 2 H(+) [RHEA:23852]
Step 3 of 3: muconolactone Delta-isomerase (EC 5.3.3.4). Genes: BRPE64_DCDS08440 (R4X0Q8)
  (S)-muconolactone = (4,5-dihydro-5-oxofuran-2-yl)-acetate [RHEA:12348]

Pathway: beta-ketoadipate pathway (aromatic compound metabolism) in Caballeronia insecticola.
